DTDP-L-rhamnose biosynthesis in Granulicella arctica

Class: Carbohydrate biosynthesis. Proteins placed by automatic annotation (unreviewed entries).

Member: dTDP-4-dehydrorhamnose 3,5-epimerase (EC 5.1.3.13). Genes: HDF17_000491 (A0A7Y9TFC6)
  dTDP-4-dehydro-6-deoxy-alpha-D-glucose = dTDP-4-dehydro-beta-L-rhamnose [RHEA:16969]
Member: dTDP-4-dehydrorhamnose reductase (EC 1.1.1.133). Genes: HDF17_000493 (A0A7Y9TEZ4)
  dTDP-beta-L-rhamnose + NADP(+) = dTDP-4-dehydro-beta-L-rhamnose + NADPH + H(+) [RHEA:21796]
